Cellular respiration > oxidative phosphorylation
Fragaria vesca, MapMan bin assignment (PLAZA 5.0)

Identifier: 2.4
Parent bin: Cellular respiration
Child terms with annotated genes: Cellular respiration > oxidative phosphorylation > NADH dehydrogenase complex (37); Cellular respiration > oxidative phosphorylation > alternative NAD(P)H dehydrogenase activities (11); Cellular respiration > oxidative phosphorylation > cytochrome c reductase complex (15); Cellular respiration > oxidative phosphorylation > cytochrome c (5); Cellular respiration > oxidative phosphorylation > cytochrome c oxidase complex (16); Cellular respiration > oxidative phosphorylation > ATP synthase complex (17)

Cellular respiration > oxidative phosphorylation > NADH dehydrogenase complex (37):
- FvH4_5g12140
- FvH4_4g05410
- FvH4_2g32930
- FvH4_6g29310
- FvH4_6g09420
- FvH4_4g16930
- FvH4_7g33890
- FvH4_2g32100
- FvH4_4g24110
- FvH4_7g33980
- FvH4_2g25680
- FvH4_c1g00470
- FvH4_2g39590
- FvH4_3g00660
- FvH4_1g30070
- FvH4_5g29280
- FvH4_6g22990
- FvH4_7g03540
- FvH4_5g27520
- FvH4_5g26820
- FvH4_3g23621
- FvH4_4g23770
- FvH4_1g17800
- FvH4_4g06270
- FvH4_6g09560
- FvH4_2g37630
- FvH4_7g30480
- FvH4_2g20370
- FvH4_6g27850
- FvH4_5g08540
- FvH4_2g37980
- FvH4_1g12950
- FvH4_3g13280
- FvH4_4g35970
- FvH4_2g10430
- FvH4_5g13720
- FvH4_3g25100

Cellular respiration > oxidative phosphorylation > alternative NAD(P)H dehydrogenase activities (11):
- FvH4_3g38840
- FvH4_6g44593
- FvH4_3g04370
- FvH4_6g12220
- FvH4_5g24160
- FvH4_4g05920
- FvH4_4g05930
- FvH4_3g03960
- FvH4_6g44690
- FvH4_3g37720
- FvH4_5g00410

Cellular respiration > oxidative phosphorylation > cytochrome c reductase complex (15):
FvH4_7g02900, FvH4_6g18660, FvH4_3g40960, FvH4_6g47100, FvH4_6g54320, FvH4_5g30500, FvH4_1g06540, FvH4_4g07960, FvH4_5g38790, FvH4_2g29690, FvH4_4g32870, FvH4_4g22600, FvH4_7g26050, FvH4_6g52970, FvH4_6g32600

Cellular respiration > oxidative phosphorylation > cytochrome c (5):
- FvH4_1g01200
- FvH4_1g01210
- FvH4_3g43060
- FvH4_5g33350
- FvH4_6g31840

Cellular respiration > oxidative phosphorylation > cytochrome c oxidase complex (16):
FvH4_1g18620, FvH4_1g21130, FvH4_1g26950, FvH4_2g10180, FvH4_2g29600, FvH4_3g19981, FvH4_3g41910, FvH4_4g10230, FvH4_5g04530, FvH4_5g17500, FvH4_5g36690, FvH4_5g39150, FvH4_6g30460, FvH4_6g51092, FvH4_7g16310, FvH4_7g19210

Cellular respiration > oxidative phosphorylation > ATP synthase complex (17):
FvH4_5g16960 FvH4_6g33000 FvH4_6g37330 FvH4_7g01010 FvH4_6g52290 FvH4_3g30230 FvH4_4g26290 FvH4_3g08250 FvH4_7g02080 FvH4_5g20890 FvH4_5g13860 FvH4_6g52310 FvH4_7g20110 FvH4_1g06940 FvH4_3g35530 FvH4_5g10590 FvH4_7g08910
